Protoporphyrin-IX biosynthesis in Propioniciclava sinopodophylli

Class: Porphyrin-containing compound metabolism. Proteins placed by automatic annotation (unreviewed entries).

Sub-pathway: 5-aminolevulinate from L-glutamyl-tRNA(Glu)
Step 1 of 2: glutamyl-tRNA reductase (EC 1.2.1.70). Genes: hemA (ET989_03775, A0A4Q9KG80)
  (S)-4-amino-5-oxopentanoate + tRNA(Glu) + NADP(+) = L-glutamyl-tRNA(Glu) + NADPH + H(+) [RHEA:12344]
Step 2 of 2: glutamate-1-semialdehyde 2,1-aminomutase (EC 5.4.3.8). Genes: hemL (ET989_03805, A0A4Q9KGC9)
  (S)-4-amino-5-oxopentanoate = 5-aminolevulinate [RHEA:14265]

Sub-pathway: coproporphyrinogen-III from 5-aminolevulinate
Step 1 of 4: porphobilinogen synthase (EC 4.2.1.24). Genes: hemB (ET989_03795, A0A4Q9KIA7)
  2 5-aminolevulinate = porphobilinogen + 2 H2O + H(+) [RHEA:24064]
Step 4 of 4: uroporphyrinogen decarboxylase (EC 4.1.1.37). Genes: hemE (ET989_03780, A0A4Q9KGE3)
  uroporphyrinogen III + 4 H(+) = coproporphyrinogen III + 4 CO2 [RHEA:19865]
